# Glycine, serine and threonine metabolism - Daucus carota (carrot)
KEGG pathway dcr00260
Organism: Daucus carota (carrot) (Eukaryotes > Plants > Eudicots > Parsley family)
Genes are placed on KEGG's reference pathway by orthology. The organism may not use every step.
Class: Metabolism > Amino acid metabolism

Serine is derived from 3-phospho-D-glycerate, an intermediate of glycolysis, and glycine is derived from serine. Threonine is an essential amino acid, which animals cannot synthesize. In bacteria and plants, threonine is derived from aspartate.

## Threonine biosynthesis, aspartate => homoserine => threonine (module M00018, complete in this genome)
Step 1: L-Aspartate => 4-Phospho-L-aspartate. ATP + L-Aspartate <=> ADP + 4-Phospho-L-aspartate (R00480, EC 2.7.2.4). Catalysed by aspartate kinase: 108219146; bifunctional aspartokinase / homoserine dehydrogenase 1: 108204339.
Step 2: 4-Phospho-L-aspartate => L-Aspartate 4-semialdehyde. L-Aspartate 4-semialdehyde + Orthophosphate + NADP+ <=> 4-Phospho-L-aspartate + NADPH + H+ (R02291, EC 1.2.1.11). Catalysed by aspartate-semialdehyde dehydrogenase: 108193635, 108224469.
Step 3: L-Aspartate 4-semialdehyde <=> L-Homoserine. L-Homoserine + NAD+ <=> L-Aspartate 4-semialdehyde + NADH + H+ (R01773, EC 1.1.1.3). Catalysed by bifunctional aspartokinase / homoserine dehydrogenase 1: 108204339. Alternatively: L-Homoserine + NADP+ <=> L-Aspartate 4-semialdehyde + NADPH + H+ (R01775, EC 1.1.1.3). Catalysed by bifunctional aspartokinase / homoserine dehydrogenase 1: 108204339.
Step 4: L-Homoserine => O-Phospho-L-homoserine. ATP + L-Homoserine <=> ADP + O-Phospho-L-homoserine (R01771, EC 2.7.1.39). Catalysed by homoserine kinase: 108208735.
Step 5: O-Phospho-L-homoserine => L-Threonine. O-Phospho-L-homoserine + H2O <=> L-Threonine + Orthophosphate (R01466, EC 4.2.3.1). Catalysed by threonine synthase: 108209917.

## Serine biosynthesis, glycerate-3P => serine (module M00020, complete in this genome)
Step 1: 3-Phospho-D-glycerate <=> 3-Phosphonooxypyruvate. 3-Phospho-D-glycerate + NAD+ <=> 3-Phosphonooxypyruvate + NADH + H+ (R01513, EC 1.1.1.95). Catalysed by D-3-phosphoglycerate dehydrogenase / 2-oxoglutarate reductase: 108224479, 108225728.
Step 2: 3-Phosphonooxypyruvate <=> O-Phospho-L-serine. O-Phospho-L-serine + 2-Oxoglutarate <=> 3-Phosphonooxypyruvate + L-Glutamate (R04173, EC 2.6.1.52). Catalysed by phosphoserine aminotransferase: 108200165.
Step 3: O-Phospho-L-serine => L-Serine. O-Phospho-L-serine + H2O <=> L-Serine + Orthophosphate (R00582, EC 3.1.3.3). Catalysed by phosphoserine phosphatase: 108200513.

## Betaine biosynthesis, choline => betaine (module M00555, complete in this genome)
Step 1: Choline => Betaine aldehyde. Choline + Oxygen + 2 Reduced ferredoxin + 2 H+ <=> Betaine aldehyde + 2 H2O + 2 Oxidized ferredoxin (R07409, EC 1.14.15.7). Catalysed by choline monooxygenase: 108224719.
Step 2: Betaine aldehyde => Betaine. Betaine aldehyde + NAD+ + H2O <=> Betaine + NADH + 2 H+ (R02565, EC 1.2.1.8). Catalysed by betaine-aldehyde dehydrogenase: 108223075; aldehyde dehydrogenase family 7 member A1: 108228021. Alternatively: Betaine aldehyde + NADP+ + H2O <=> Betaine + NADPH + 2 H+ (R02566, EC 1.2.1.8). Catalysed by betaine-aldehyde dehydrogenase: 108223075; aldehyde dehydrogenase family 7 member A1: 108228021.

## Glycine cleavage system (module M00621, complete in this genome)
Step 1: Glycine + Lipoylprotein <=> [Protein]-S8-aminomethyldihydrolipoyllysine + CO2 (R03425, EC 1.4.4.2). Catalysed by glycine cleavage system P protein (glycine dehydrogenase): 108202978.
Step 2: [Protein]-S8-aminomethyldihydrolipoyllysine + Tetrahydrofolate <=> Dihydrolipoylprotein + 5,10-Methylenetetrahydrofolate + Ammonia (R04125, EC 2.1.2.10). Catalysed by glycine cleavage system T protein (aminomethyltransferase): 108209764.
Step 3: Dihydrolipoylprotein => Lipoylprotein. Dihydrolipoylprotein + NAD+ <=> Lipoylprotein + NADH + H+ (R03815, EC 1.8.1.4). Catalysed by dihydrolipoyl dehydrogenase: 108196399, 108199809, 108202449, 108205046.
Step 4: From the substrate of step 2: Glycine + Tetrahydrofolate => Ammonia + 5,10-Methylenetetrahydrofolate. Glycine + Tetrahydrofolate + NAD+ <=> 5,10-Methylenetetrahydrofolate + Ammonia + CO2 + NADH + H+ (R01221, EC 1.4.1.27). Catalysed by glycine cleavage system P protein (glycine dehydrogenase): 108202978; dihydrolipoyl dehydrogenase: 108196399, 108199809, 108202449, 108205046; glycine cleavage system T protein (aminomethyltransferase): 108209764; glycine cleavage system H protein: 108206270, 108206455, 108206709, 108207247.

## Betaine degradation, bacteria, betaine => pyruvate (module M00975, partly present)
Step 1: Betaine => N,N-Dimethylglycine. Reaction R13016. No gene is listed for this step.
Step 2: N,N-Dimethylglycine => Sarcosine. Reaction R01564 or R01565 or R13028. No gene is listed for this step.
Step 3: Sarcosine => Glycine. Sarcosine + H2O + Oxygen <=> Glycine + Formaldehyde + Hydrogen peroxide (R00610, EC 1.5.3.1). Catalysed by sarcosine oxidase / L-pipecolate oxidase: 108209323.
Step 4: Glycine <=> L-Serine. 5,10-Methylenetetrahydrofolate + Glycine + H2O <=> Tetrahydrofolate + L-Serine (R00945, EC 2.1.2.1). Catalysed by glycine hydroxymethyltransferase: 108196459, 108203690, 108204590, 108209298, 108209512, 108219201, 135146744.
Step 5: L-Serine => Pyruvate. L-Serine <=> Pyruvate + Ammonia (R00220, EC 4.3.1.19). Catalysed by threonine dehydratase: 108220713, 108227858.

## Further reactions
L-Threonine <=> Glycine. L-Threonine <=> Glycine + Acetaldehyde (R00751, EC 4.1.2.48). Catalysed by threonine aldolase: 108204936.
Aminoacetone => Methylglyoxal. Aminoacetone + H2O + Oxygen <=> Methylglyoxal + Ammonia + Hydrogen peroxide (R02529, EC 1.4.3.21). Catalysed by primary-amine oxidase: 108196758, 108197671, 108199578, 108209440, 108223494, 108227711.
Glycine <=> Glyoxylate. Glycine + 2-Oxoglutarate <=> Glyoxylate + L-Glutamate (R00372, EC 2.6.1.4, 2.6.1.44). Catalysed by alanine-glyoxylate transaminase / (R)-3-amino-2-methylpropionate-pyruvate transaminase: 108196627, 108217775; alanine-glyoxylate transaminase / serine-glyoxylate transaminase / serine-pyruvate transaminase: 108203074, 108227310; glutamate--glyoxylate aminotransferase: 108194271, 108202675, 108210226.
Glycine <=> L-Allothreonine. L-Allothreonine <=> Glycine + Acetaldehyde (R06171, EC 4.1.2.48). Catalysed by threonine aldolase: 108204936.
L-Threonine => 2-Oxobutanoate. L-Threonine <=> 2-Oxobutanoate + Ammonia (R00996, EC 4.3.1.19). Catalysed by threonine dehydratase: 108220713, 108227858.
L-Serine <=> Hydroxypyruvate. L-Serine + Pyruvate <=> Hydroxypyruvate + L-Alanine (R00585, EC 2.6.1.51). Catalysed by alanine-glyoxylate transaminase / serine-glyoxylate transaminase / serine-pyruvate transaminase: 108203074, 108227310.
L-Serine <=> Glycine. L-Serine + Glyoxylate <=> Hydroxypyruvate + Glycine (R00588, EC 2.6.1.45). Catalysed by alanine-glyoxylate transaminase / serine-glyoxylate transaminase / serine-pyruvate transaminase: 108203074, 108227310.
L-Serine <=> D-Serine (R00589, EC 5.1.1.18). Catalysed by serine racemase: 108201032.
L-Serine => L-Tryptophan. L-Serine + Indoleglycerol phosphate <=> L-Tryptophan + D-Glyceraldehyde 3-phosphate + H2O (R02722, EC 4.2.1.20). Catalysed by tryptophan synthase alpha chain: 108204171; tryptophan synthase beta chain: 108215065, 108225922, 108226585; tryptophan synthase beta chain: 108206078.
D-Glycerate <=> Hydroxypyruvate. D-Glycerate + NAD+ <=> Hydroxypyruvate + NADH + H+ (R01388, EC 1.1.1.29, 1.1.1.81). Catalysed by glycerate dehydrogenase: 108193041; glyoxylate/hydroxypyruvate reductase: 108194151, 108206715.
D-Glycerate <=> Hydroxypyruvate. D-Glycerate + NADP+ <=> Hydroxypyruvate + NADPH + H+ (R01392, EC 1.1.1.79, 1.1.1.81). Catalysed by glyoxylate/hydroxypyruvate reductase: 108194151, 108206715.
D-Glycerate => 3-Phospho-D-glycerate. ATP + D-Glycerate <=> ADP + 3-Phospho-D-glycerate (R01514, EC 2.7.1.31). Catalysed by D-glycerate 3-kinase: 108193584.
2-Phospho-D-glycerate <=> 3-Phospho-D-glycerate (R01518, EC 5.4.2.11, 5.4.2.12). Catalysed by 2,3-bisphosphoglycerate-dependent phosphoglycerate mutase: 108213117, 108215857; 2,3-bisphosphoglycerate-independent phosphoglycerate mutase: 108215943, 108227225; 2,3-bisphosphoglycerate-dependent phosphoglycerate mutase: 108193615.

## Modules complete in this genome
Serine biosynthesis, glycerate-3P => serine (M00020)
Threonine biosynthesis, aspartate => homoserine => threonine (M00018)
Betaine biosynthesis, choline => betaine (M00555)
Glycine cleavage system (M00621)
